Pathway: Valine, leucine and isoleucine biosynthesis - Acidianus sulfidivorans
KEGG pathway asul00290
Organism: Acidianus sulfidivorans (Prokaryotes > Archaea > Thermoproteota > Acidianus)
Projected from a reference pathway through KEGG orthologs, so not all of it need apply to this organism.
Only part of this genome's gene assignments is listed here.
Class: Metabolism > Amino acid metabolism

[Leucine biosynthesis, 2-oxoisovalerate => 2-oxoisocaproate (module M00432, complete in this genome)]
(1) 3-Methyl-2-oxobutanoic acid + Acetyl-CoA => alpha-Isopropylmalate. alpha-Isopropylmalate + CoA <=> Acetyl-CoA + 3-Methyl-2-oxobutanoic acid + H2O (R01213, EC 2.3.3.13). Catalysed by 2-isopropylmalate synthase: DFR86_03100, DFR86_05110, lysS (DFR86_09925).
(2) alpha-Isopropylmalate <=> (2R,3S)-3-Isopropylmalate. Reaction R03968 then R04001.
(3) (2R,3S)-3-Isopropylmalate => 4-Methyl-2-oxopentanoate. (2R,3S)-3-Isopropylmalate + NAD+ <=> (2S)-2-Isopropyl-3-oxosuccinate + NADH + H+ (R04426, EC 1.1.1.85). Catalysed by 3-isopropylmalate dehydrogenase: DFR86_06755. Then: 4-Methyl-2-oxopentanoate + CO2 <=> (2S)-2-Isopropyl-3-oxosuccinate (R01652). Non-enzymatic.

[Valine/isoleucine biosynthesis, pyruvate => valine / 2-oxobutanoate => isoleucine (module M00019, partly present)]
(1) Pyruvate => (S)-2-Acetolactate. (S)-2-Acetolactate + CO2 <=> 2 Pyruvate (R00226, EC 2.2.1.6). Catalysed by acetolactate synthase I/II/III large subunit: DFR86_04295, DFR86_05010, DFR86_08590.
(2) (S)-2-Acetolactate <=> 3-Hydroxy-3-methyl-2-oxobutanoic acid (R05071, EC 1.1.1.86). Catalysed by ketol-acid reductoisomerase: ilvC (DFR86_08600).
(3) 3-Hydroxy-3-methyl-2-oxobutanoic acid <=> (R)-2,3-Dihydroxy-3-methylbutanoate. (R)-2,3-Dihydroxy-3-methylbutanoate + NADP+ <=> 3-Hydroxy-3-methyl-2-oxobutanoic acid + NADPH + H+ (R04440, EC 1.1.1.86). Catalysed by ketol-acid reductoisomerase: ilvC.
  Alternative to steps 2-3: (S)-2-Acetolactate => (R)-2,3-Dihydroxy-3-methylbutanoate. (R)-2,3-Dihydroxy-3-methylbutanoate + NADP+ <=> (S)-2-Acetolactate + NADPH + H+ (R04439, EC 1.1.1.86). Catalysed by ketol-acid reductoisomerase: ilvC.
(4) (R)-2,3-Dihydroxy-3-methylbutanoate => 3-Methyl-2-oxobutanoic acid. (R)-2,3-Dihydroxy-3-methylbutanoate <=> 3-Methyl-2-oxobutanoic acid + H2O (R04441, EC 4.2.1.9). Catalysed by dihydroxy-acid dehydratase: ilvD (DFR86_02345).
(5) 3-Methyl-2-oxobutanoic acid => L-Valine. Reaction R01214.
(6) New starting compound: 2-Oxobutanoate => (S)-2-Aceto-2-hydroxybutanoate. Pyruvate + 2-Oxobutanoate <=> (S)-2-Aceto-2-hydroxybutanoate + CO2 (R08648, EC 2.2.1.6). Catalysed by acetolactate synthase I/II/III large subunit: DFR86_04295, DFR86_05010, DFR86_08590.
(7) (S)-2-Aceto-2-hydroxybutanoate <=> (R)-3-Hydroxy-3-methyl-2-oxopentanoate (R05069, EC 1.1.1.86). Catalysed by ketol-acid reductoisomerase: ilvC.
(8) (R)-3-Hydroxy-3-methyl-2-oxopentanoate <=> (R)-2,3-Dihydroxy-3-methylpentanoate. (R)-2,3-Dihydroxy-3-methylpentanoate + NADP+ <=> (R)-3-Hydroxy-3-methyl-2-oxopentanoate + NADPH + H+ (R05068, EC 1.1.1.86). Catalysed by ketol-acid reductoisomerase: ilvC.
(9) (R)-2,3-Dihydroxy-3-methylpentanoate => (S)-3-Methyl-2-oxopentanoic acid. (R)-2,3-Dihydroxy-3-methylpentanoate <=> (S)-3-Methyl-2-oxopentanoic acid + H2O (R05070, EC 4.2.1.9). Catalysed by dihydroxy-acid dehydratase: ilvD.
(10) (S)-3-Methyl-2-oxopentanoic acid => L-Isoleucine. Reaction R02199.

[Further reactions]
  D-erythro-3-Methylmalate => 2-Oxobutanoate. 2-Oxobutanoate + CO2 + NADH + H+ <=> D-erythro-3-Methylmalate + NAD+ (R00994, EC 1.1.1.85). Catalysed by 3-isopropylmalate dehydrogenase: DFR86_06755.

[Modules complete in this genome]
  Leucine biosynthesis, 2-oxoisovalerate => 2-oxoisocaproate (M00432)
